Organism: Moritella marina ATCC 15381. Proteins placed by automatic annotation (unreviewed entries).

Sub-pathway: prephenate from chorismate
Step 1 of 1: chorismate mutase (EC 5.4.99.5); prephenate dehydrogenase (EC 1.3.1.12). Genes: tyrA (FR932_00950, A0A5J6WH37)
  chorismate = prephenate [RHEA:13897]
  prephenate + NAD(+) = 3-(4-hydroxyphenyl)pyruvate + CO2 + NADH [RHEA:13869]
Step 1 of 1: chorismate mutase (EC 5.4.99.5); prephenate dehydratase (EC 4.2.1.51). Genes: pheA (FR932_00955, A0A5J6WH96)
  chorismate = prephenate [RHEA:13897]
  prephenate + H(+) = 3-phenylpyruvate + CO2 + H2O [RHEA:21648]

Not placed at a step:
Other members. Genes: FR932_11870 (A0A5J6WLV0)

Pathway: prephenate biosynthesis (metabolic intermediate biosynthesis) in Moritella marina ATCC 15381.
